Purine and Pyrimidine Biosynthesis in Mycobacterium longobardum DSM 45394
Subsystem of EMBL GEMs Mycobacterium longobardum DSM 45394, a genome-scale metabolic model of Mycobacterium longobardum DSM 45394. It holds 20 reactions and 22 genes.
The model file names no subsystems; reactions are grouped by the subsystem or pathway that their identifiers have in BiGG, VMH, KEGG or MetaCyc, so a group may be only a fragment of its pathway.

- L-Aspartate + GTP + IMP -> N6-(1,2-Dicarboxyethyl)-AMP + GDP + 2 H+ + Phosphate in the cytosol. Adenylosuccinate synthase (EC 6.3.4.4), encoded by WP_085264773.1.
- N6-(1,2-Dicarboxyethyl)-AMP <-> AMP + Fumarate in the cytosol. Adenylsuccinate lyase (EC 4.3.2.2), encoded by WP_085264675.1.
- (S)-2-[5-Amino-1-(5-phospho-D-ribosyl)imidazole-4-carboxamido]succinate <-> 5-Amino-1-(5-Phospho-D-ribosyl)imidazole-4-carboxamide + Fumarate in the cytosol. Adenylosuccinate lyase (EC 4.3.2.2), encoded by WP_085264675.1.
- 10-Formyltetrahydrofolate + 5-Amino-1-(5-Phospho-D-ribosyl)imidazole-4-carboxamide <-> 5-Formamido-1-(5-phospho-D-ribosyl)imidazole-4-carboxamide + 5,6,7,8-Tetrahydrofolate in the cytosol. Phosphoribosylaminoimidazolecarboxamide formyltransferase (EC 2.1.2.3), encoded by WP_085263355.1.
- H2O + IMP <-> 5-Formamido-1-(5-phospho-D-ribosyl)imidazole-4-carboxamide in the cytosol. IMP cyclohydrolase (EC 3.5.4.10), encoded by WP_085263355.1.
- 10-Formyltetrahydrofolate + N1-(5-Phospho-D-ribosyl)glycinamide <-> N2-Formyl-N1-(5-phospho-D-ribosyl)glycinamide + H+ + 5,6,7,8-Tetrahydrofolate in the cytosol. Phosphoribosylglycinamide formyltransferase (EC 2.1.2.2), encoded by WP_085263354.1 or WP_085264776.1.
- ATP + N2-Formyl-N1-(5-phospho-D-ribosyl)glycinamide + L-Glutamine + H2O -> ADP + 2-(Formamido)-N1-(5-phospho-D-ribosyl)acetamidine + L-Glutamate + H+ + Phosphate in the cytosol. Phosphoribosylformylglycinamidine synthase (EC 6.3.5.3), encoded by WP_085264688.1 and WP_085264692.1.
- ATP + 2-(Formamido)-N1-(5-phospho-D-ribosyl)acetamidine -> ADP + 5-amino-1-(5-phospho-D-ribosyl)imidazole + 2 H+ + Phosphate in the cytosol. Phosphoribosylaminoimidazole synthase (EC 6.3.3.1), encoded by WP_085264699.1.
- L-Aspartate + Carbamoyl phosphate -> N-Carbamoyl-L-aspartate + H+ + Phosphate in the cytosol. Aspartate carbamoyltransferase (EC 2.1.3.2), encoded by WP_085263777.1.
- (S)-Dihydroorotate + H2O <-> N-Carbamoyl-L-aspartate + H+ in the cytosol. Dihydroorotase (EC 3.5.2.3), encoded by WP_085263778.1.
- ATP + L-Glutamine + H2O + UTP -> ADP + CTP + L-Glutamate + 2 H+ + Phosphate in the cytosol. CTP synthase (glutamine) (EC 6.3.4.2), encoded by WP_085265443.1.
- (S)-Dihydroorotate + Ubiquinone-8 -> Orotate + Ubiquinol-8 in the cytosol. Dihydoorotic acid dehydrogenase (quinone8), encoded by WP_085264066.1.
- Orotidine 5'-phosphate + Diphosphate <-> Orotate + 5-Phospho-alpha-D-ribose 1-diphosphate in the cytosol. Orotate phosphoribosyltransferase (EC 2.4.2.10), encoded by WP_085264764.1.
- L-Glutamine + H2O + 5-Phospho-alpha-D-ribose 1-diphosphate -> L-Glutamate + Diphosphate + 5-Phospho-beta-D-ribosylamine in the cytosol. Glutamine phosphoribosyldiphosphate amidotransferase (EC 2.4.2.14), encoded by WP_085264191.1 or WP_085264695.1.
- ATP + Glycine + 5-Phospho-beta-D-ribosylamine <-> ADP + N1-(5-Phospho-D-ribosyl)glycinamide + H+ + Phosphate in the cytosol. Phosphoribosylglycinamide synthase (EC 6.3.4.13), encoded by WP_085264667.1.
- (S)-Dihydroorotate + Menaquinone 8 -> Menaquinol 8 + Orotate in the cytosol. Dihydroorotic acid (menaquinone-8), encoded by WP_085264066.1.
- H2O + IMP + NAD+ -> H+ + NADH + Xanthosine 5'-phosphate in the cytosol. IMP dehydrogenase (EC 1.1.1.205), encoded by WP_085262996.1 and WP_085262997.1 and WP_085265388.1.
- ATP + L-Glutamine + H2O + Xanthosine 5'-phosphate -> AMP + L-Glutamate + GMP + 2 H+ + Diphosphate in the cytosol. GMP synthase (EC 6.3.5.2), encoded by WP_085262992.1.
- H+ + Orotidine 5'-phosphate -> CO2 + UMP in the cytosol. Orotidine-5'-phosphate decarboxylase (EC 4.1.1.23), encoded by WP_085263900.1.
- 5-amino-1-(5-phospho-D-ribosyl)imidazole-4-carboxylate + L-Aspartate + ATP -> (S)-2-[5-Amino-1-(5-phospho-D-ribosyl)imidazole-4-carboxamido]succinate + ADP + H+ + Phosphate in the cytosol. Phosphoribosylaminoimidazolesuccinocarboxamide synthase (EC 6.3.2.6), encoded by WP_085264679.1.

Genes: WP_085264675.1, WP_085264773.1, WP_085263355.1, WP_085263777.1, WP_085265443.1, WP_085264066.1, WP_085263778.1, WP_085263354.1, WP_085264776.1, WP_085264191.1, WP_085264695.1, WP_085262992.1, WP_085262996.1, WP_085262997.1, WP_085265388.1, WP_085263900.1, WP_085264764.1, WP_085264667.1, WP_085264699.1, WP_085264679.1, WP_085264688.1, WP_085264692.1